Endocytosis - Mangifera indica (mango)
KEGG pathway minc04144
Organism: Mangifera indica (mango) (Eukaryotes > Plants > Eudicots > Sumac family)
Projected from a reference pathway through KEGG orthologs, so not all of it need apply to this organism.
Class: Cellular Processes > Transport and catabolism

Endocytosis is a mechanism for cells to remove ligands, nutrients, and plasma membrane (PM) proteins, and lipids from the cell surface, bringing them into the cell interior. Transmembrane proteins entering through clathrin-dependent endocytosis (CDE) have sequences in their cytoplasmic domains that bind to the APs (adaptor-related protein complexes) and enable their rapid removal from the PM. In addition to APs and clathrin, there are numerous accessory proteins including dynamin. Depending on the various proteins that enter the endosome membrane, these cargoes are sorted to distinct destinations. Some cargoes, such as nutrient receptors, are recycled back to the PM. Ubiquitylated membrane proteins, such as activated growth-factor receptors, are sorted into intraluminal vesicles and eventually end up in the lysosome lumen via multivesicular endosomes (MVEs). There are distinct mechanisms of clathrin-independent endocytosis (CIE) depending upon the cargo and the cell type.

Interactions and regulation (reference wiring, genes placed by orthology):
  Key: -> activation, -| inhibition, => induced expression, =| repressed expression, --- binding, -+- dissociation, ..> indirect effect, -/- lost interaction, ... state change.
  123192502 [CHMP5]/123193450 [CHMP5] --- 123208948 [VPS4]/123224721 [VPS4]
  123208948 [VPS4]/123224721 [VPS4] --- 123201269 [VTA1]/123227901 [VTA1]
  123216761 [CHMP7] --- 123193238 [CHMP4A_B] group (123193238 [CHMP4A_B], 123195295 [CHMP4A_B], 123200105 [CHMP4A_B], 123206868 [CHMP4A_B], 123217920 [CHMP4A_B])
  123193238 [CHMP4A_B] group --- 123213347 [PDCD6IP]/123216918 [PDCD6IP]
  123206370 [CHMP1]/123211959 [CHMP1]/123219477 [CHMP1] --- the complex of 123208948 [VPS4]/123224721 [VPS4] + 123201269 [VTA1]/123227901 [VTA1]; 123194102 [CHMP2A] group (123194102 [CHMP2A], 123199938 [CHMP2A], 123206325 [CHMP2A], 123227594 [CHMP2A], 123216219 [CHMP2B])

Genes:
  123192034: epsin [K12471]
  123192036: epsin [K12471]
  123192175: stromal membrane-associated protein [K12486]
  123192176: ESCRT-I complex subunit TSG101 [K12183]
  123192320: ESCRT-II complex subunit VPS25 [K12189]
  123192328: ESCRT-I complex subunit TSG101 [K12183]
  123192393: EH domain-containing protein 1 [K12483]
  123192502: charged multivesicular body protein 5 [K12198]
  123192511: heat shock cognate 70 kDa protein 2-like [K03283]
  123192588: Ras-related protein Rab-5A [K07887]
  123192671: LOW QUALITY PROTEIN: phosphatidylinositol 4-phosphate 5-kinase 6-like [K00889; EC 2.7.1.68]
  123192728: Ras-related protein Rab-11A [K07904]
  123192755: phosphatidylinositol 4-phosphate 5-kinase 6 [K00889; EC 2.7.1.68]
  123192813: stromal 70 kDa heat shock-related protein, chloroplastic-like [K03283]
  123192814: stromal 70 kDa heat shock-related protein, chloroplastic-like [K03283]
  123192852: stromal membrane-associated protein [K12486]
  123192854: Ras-related protein Rab-11A [K07904]
  123192905: Arf-GAP with coiled-coil, ANK repeat and PH domain-containing protein [K12489]
  123193034: Ras-related protein Rab-11A [K07904]
  123193238: charged multivesicular body protein 4A/B [K12194]
  123193298: ESCRT-II complex subunit VPS25 [K12189]
  123193438: ras-related protein RABE1a-like [K07901]
  123193450: charged multivesicular body protein 5 [K12198]
  123193519: clathrin heavy chain [K04646]
  123193616: ESCRT-II complex subunit VPS36 [K12190]
  123193665: Ras-related protein Rab-11A [K07904]
  123193716: dynamin-2A-like isoform X1 [K01528; EC 3.6.5.5]
  123193732: ESCRT-I complex subunit VPS28 [K12184]
  123193953: epsin [K12471]
  123194060: heat shock 70 kDa protein [K03283]
  123194102: charged multivesicular body protein 2A [K12191]
  123194214: ESCRT-I complex subunit VPS37 [K12185]
  123194414: ras-related protein RABE1c-like [K07901]
  123194471: phospholipase D alpha 1-like [K01115; EC 3.1.4.4]
  123194608: Ras-related protein Rab-5A [K07887]
  123194986: charged multivesicular body protein 6 [K12195]
  123194987: phospholipase D alpha 1-like [K01115; EC 3.1.4.4]
  123195175: stromal membrane-associated protein [K12486]
  123195202: actin-related protein 2/3 complex subunit 3-like [K05756]
  123195295: charged multivesicular body protein 4A/B [K12194]
  123195443: Ras-related protein Rab-11A [K07904]
  123195783: ADP-ribosylation factor 1/2 [K07937]
  123196173: actin-related protein 2/3 complex subunit 1B-like [K05757]
  123196204: epsin [K12471]
  123196333: Ras-related protein Rab-11A [K07904]
  123196805: ADP-ribosylation factor GTPase-activating protein 2/3 [K12493]
  123196984: AP-2 complex subunit mu-1 [K11826]
  123197011: stromal membrane-associated protein [K12486]
  123197070: AMSH-like ubiquitin thioesterase 1 [K11866; EC 3.4.19.12]
  123197753: Golgi-specific brefeldin A-resistance guanine nucleotide exchange factor 1 [K18443]
  123198007: F-actin-capping protein subunit alpha [K10364]
  123198099: phosphatidylinositol 4-phosphate 5-kinase 4-like [K00889; EC 2.7.1.68]
  123198778: ADP-ribosylation factor 1/2 [K07937]
  123199096: vacuolar protein sorting-associated protein 35 [K18468]
  123199363: phospholipase D delta-like [K01115; EC 3.1.4.4]
  123199677: Ras-related protein Rab-7A [K07897; EC 3.6.5.2]
  123199736: spartin [K19366]
  123199938: charged multivesicular body protein 2A [K12191]
  123199942: actin-related protein 2/3 complex subunit 3 [K05756]
  123200105: charged multivesicular body protein 4A/B [K12194]
  123200511: Ras-related protein Rab-7A [K07897; EC 3.6.5.2]
  123200822: Ras-related protein Rab-5A [K07887]
  123200862: Golgi-specific brefeldin A-resistance guanine nucleotide exchange factor 1 [K18443]
  123201169: ras-related protein RABE1c-like [K07901]
  123201269: vacuolar protein sorting-associated protein VTA1 [K12199]
  123201310: ras-related protein RABE1c-like [K07901]
  123201426: ras-related protein RABE1c [K07901]
  123201543: ADP-ribosylation factor GTPase-activating protein 1 [K12492]
  123201609: ESCRT-I complex subunit VPS37 [K12185]
  123201644: epsin [K12471]
  123201739: ESCRT-II complex subunit VPS22 [K12188]
  123201874: ESCRT-II complex subunit VPS22 [K12188]
  123201934: ESCRT-II complex subunit VPS22 [K12188]
  123202029: vacuolar protein sorting-associated protein 26A/B [K18466]
  123202040: heat shock 70 kDa protein 1 [K03283]
  123202072: stromal membrane-associated protein [K12486]
  123202364: ESCRT-II complex subunit VPS22 [K12188]
  123202546: vacuolar protein sorting-associated protein 45 [K12479]
  123202590: Ras-related protein Rab-7A [K07897; EC 3.6.5.2]
  123202593: probable F-actin-capping protein subunit beta isoform X1 [K10365]
  123202713: AP-2 complex subunit sigma-1 [K11827]
  123202956: dynamin-2A-like [K01528; EC 3.6.5.5]
  123203192: vacuolar protein sorting-associated protein 35 [K18468]
  123203549: ADP-ribosylation factor 1/2 [K07937]
  123203685: phosphatidylinositol 4-phosphate 5-kinase 1-like [K00889; EC 2.7.1.68]
  123204630: AMSH-like ubiquitin thioesterase 1 isoform X1 [K11866; EC 3.4.19.12]
  123205045: heat shock 70 kDa protein 4-like [K03283]
  123205120: ADP-ribosylation factor 1/2 [K07937]
  123205285: stromal membrane-associated protein [K12486]
  123205473: phosphatidylinositol 4-phosphate 5-kinase 4-like [K00889; EC 2.7.1.68]
  123205723: epsin [K12471]
  123206127: phosphatidylinositol 4-phosphate 5-kinase 1-like [K00889; EC 2.7.1.68]
  123206325: charged multivesicular body protein 2A [K12191]
  123206370: charged multivesicular body protein 1 [K12197]
  123206645: ADP-ribosylation factor 1/2 [K07937]
  123206646: actin-related protein 2/3 complex subunit 5A isoform X1 [K05754]
  123206765: phospholipase D zeta 1-like isoform X1 [K01115; EC 3.1.4.4]
  123206868: charged multivesicular body protein 4A/B [K12194]
  123206912: Golgi-specific brefeldin A-resistance guanine nucleotide exchange factor 1 [K18443]
  123206963: Ras-related protein Rab-11A [K07904]
  123207090: vacuolar protein sorting-associated protein 29 [K18467]
  123207382: ADP-ribosylation factor 1/2 [K07937]
  123207386: AMSH-like ubiquitin thioesterase 2 isoform X1 [K11866; EC 3.4.19.12]
  123207406: phospholipase D alpha 1-like [K01115; EC 3.1.4.4]
  123208280: Ras-related protein Rab-11A [K07904]
  123208879: ADP-ribosylation factor 1/2 [K07937]
  123208948: protein SUPPRESSOR OF K(+) TRANSPORT GROWTH DEFECT 1 [K12196]
  123209016: phospholipase D zeta 2-like isoform X1 [K01115; EC 3.1.4.4]
  123209160: ras-related protein RABE1c-like [K07901]
  123209225: AP-2 complex subunit alpha [K11824]
  123210147: actin-related protein 2/3 complex subunit 2B isoform X1 [K05758]
  123210457: phospholipase D alpha 1 [K01115; EC 3.1.4.4]
  123211218: phospholipase D gamma 1-like [K01115; EC 3.1.4.4]
  123211416: Ras-related protein Rab-5A [K07887]
  123211498: maspardin [K19367]
  123211749: vacuolar protein sorting-associated protein 29 [K18467]
  123211862: phospholipase D zeta 1 isoform X1 [K01115; EC 3.1.4.4]
  123211939: heat shock cognate 70 kDa protein-like [K03283]
  123211959: charged multivesicular body protein 1 [K12197]
  123211977: AMSH-like ubiquitin thioesterase 3 isoform X1 [K11866; EC 3.4.19.12]
  123212230: heat shock cognate 70 kDa protein-like [K03283]
  123212298: ESCRT-I complex subunit TSG101 [K12183]
  123212511: phospholipase D alpha 4 [K01115; EC 3.1.4.4]
  123212524: actin-related protein 2/3 complex subunit 4 isoform X1 [K05755]
  123212951: phosphatidylinositol 4-phosphate 5-kinase 7 isoform X1 [K00889; EC 2.7.1.68]
  123213022: AMSH-like ubiquitin thioesterase 2 isoform X1 [K11866; EC 3.4.19.12]
  123213104: Ras-related protein Rab-7A [K07897; EC 3.6.5.2]
  123213347: programmed cell death 6-interacting protein [K12200]
  123213376: phospholipase D delta-like [K01115; EC 3.1.4.4]
  123213450: Ras-related protein Rab-11A [K07904]
  123213518: Arf-GAP with coiled-coil, ANK repeat and PH domain-containing protein [K12489]
  123213637: brefeldin A-inhibited guanine nucleotide-exchange protein [K18442]
  123213915: ADP-ribosylation factor 1/2 [K07937]
  123213940: Golgi-specific brefeldin A-resistance guanine nucleotide exchange factor 1 [K18443]
  123214219: stromal 70 kDa heat shock-related protein, chloroplastic [K03283]
  123214588: dynamin-2A-like isoform X1 [K01528; EC 3.6.5.5]
  123214694: spartin [K19366]
  123214708: actin-related protein 2/3 complex subunit 5A isoform X1 [K05754]
  123214800: actin-related protein 3-like [K18584]
  123215105: ADP-ribosylation factor 1/2 [K07937]
  123215344: vacuolar protein sorting-associated protein 35 [K18468]
  123215574: phospholipase D beta 2-like [K01115; EC 3.1.4.4]
  123215921: vacuolar protein sorting-associated protein 29 [K18467]
  123216212: ras-related protein RABE1c-like [K07901]
  123216219: charged multivesicular body protein 2B [K12192]
  123216311: brefeldin A-inhibited guanine nucleotide-exchange protein [K18442]
  123216761: charged multivesicular body protein 7 [K15053]
  123216814: Arf-GAP with coiled-coil, ANK repeat and PH domain-containing protein [K12489]
  123216918: programmed cell death 6-interacting protein [K12200]
  123216991: actin-related protein 3 [K18584]
  123217049: ADP-ribosylation factor 1/2 [K07937]
  123217203: ADP-ribosylation factor 1/2 [K07937]
  123217347: heat shock 70 kDa protein 1-like [K03283]
  123217920: charged multivesicular body protein 4A/B [K12194]
  123218018: Ras-related protein Rab-11A [K07904]
  123218116: heat shock 70 kDa protein-like [K03283]
  123218618: stromal membrane-associated protein [K12486]
  123218845: EH domain-containing protein 1 [K12483]
  123219154: stromal membrane-associated protein [K12486]
  123219176: actin-related protein 2/3 complex subunit 2A-like [K05758]
  123219213: Ras-related protein Rab-11A [K07904]
  123219248: phospholipase D alpha 1-like isoform X1 [K01115; EC 3.1.4.4]
  123219360: ESCRT-I complex subunit VPS28 [K12184]
  123219477: charged multivesicular body protein 1 [K12197]
  123219499: Ras-related protein Rab-5A [K07887]
  123220276: phosphatidylinositol 4-phosphate 5-kinase 9-like [K00889; EC 2.7.1.68]
  123221023: phospholipase D delta-like [K01115; EC 3.1.4.4]
  123221148: epsin [K12471]
  123221221: LOW QUALITY PROTEIN: phospholipase D zeta 1-like [K01115; EC 3.1.4.4]
  123221494: ras-related protein RABE1c-like [K07901]
  123221615: AMSH-like ubiquitin thioesterase 3 isoform X1 [K11866; EC 3.4.19.12]
  123221627: ADP-ribosylation factor 1/2 [K07937]
  123221733: ADP-ribosylation factor 1/2 [K07937]
  123221982: EH domain-containing protein 1 [K12483]
  123222528: brefeldin A-inhibited guanine nucleotide-exchange protein [K18442]
  123222702: ADP-ribosylation factor 1/2 [K07937]
  123222872: Arf-GAP with coiled-coil, ANK repeat and PH domain-containing protein [K12489]
  123223321: phospholipase D beta 2-like [K01115; EC 3.1.4.4]
  123223715: actin-related protein 2 isoform X1 [K17260]
  123223863: ADP-ribosylation factor GTPase-activating protein 2/3 [K12493]
  123224126: AP-2 complex subunit mu-1 [K11826]
  123224279: Ras-related protein Rab-11A [K07904]
  123224333: Ras-related protein Rab-11A [K07904]
  123224385: ADP-ribosylation factor 1/2 [K07937]
  123224721: protein SUPPRESSOR OF K(+) TRANSPORT GROWTH DEFECT 1-like [K12196]
  123224761: charged multivesicular body protein 3 [K12193]
  123224953: Ras-related protein Rab-11A [K07904]
  123224976: Ras-related protein Rab-5A [K07887]
  123225205: heat shock cognate 70 kDa protein 2-like [K03283]
  123225697: AP-2 complex subunit alpha [K11824]
  123225713: phosphatidylinositol 4-phosphate 5-kinase 5-like [K00889; EC 2.7.1.68]
  123225892: Golgi-specific brefeldin A-resistance guanine nucleotide exchange factor 1 [K18443]
  123226492: ras-related protein RABE1c-like [K07901]
  123226664: phosphatidylinositol 4-phosphate 5-kinase 9-like [K00889; EC 2.7.1.68]
  123226735: stromal membrane-associated protein [K12486]
  123226852: vacuolar protein sorting-associated protein 26A/B [K18466]
  123226854: Ras-related protein Rab-7A [K07897; EC 3.6.5.2]
  123226970: actin-related protein 2/3 complex subunit 2A [K05758]
  123227015: stromal membrane-associated protein [K12486]
  123227045: clathrin heavy chain [K04646]
  123227073: brefeldin A-inhibited guanine nucleotide-exchange protein [K18442]
  123227222: actin-related protein 2/3 complex subunit 5A-like [K05754]
  123227380: Ras-related protein Rab-11A [K07904]
  123227463: sorting nexin-1/2 [K17917]
  123227465: Arf-GAP with coiled-coil, ANK repeat and PH domain-containing protein [K12489]
  123227594: charged multivesicular body protein 2A [K12191]
  123227605: Ras-related protein Rab-5A [K07887]
  123227671: heat shock cognate 70 kDa protein 2 [K03283]
  123227674: ras-related protein RABE1c-like [K07901]
  123227680: charged multivesicular body protein 3 [K12193]
  123227901: vacuolar protein sorting-associated protein VTA1 [K12199]
  123228075: Ras-related protein Rab-5A [K07887]
  123228963: phospholipase D delta-like [K01115; EC 3.1.4.4]
  123229102: phosphatidylinositol 4-phosphate 5-kinase 1-like [K00889; EC 2.7.1.68]
  123229126: AP-2 complex subunit mu-1 [K11826]
  123229329: dynamin-2A-like [K01528; EC 3.6.5.5]
  123229503: AP-2 complex subunit sigma-1 [K11827]
  123229847: vacuolar protein sorting-associated protein 45 [K12479]
  123229993: probable F-actin-capping protein subunit beta [K10365]
  123230108: ADP-ribosylation factor GTPase-activating protein 1 [K12492]

Compounds on the reference map, across all species:
GDP; GTP; 1-Phosphatidyl-1D-myo-inositol 3-phosphate; 1-Phosphatidyl-D-myo-inositol 4,5-bisphosphate; Phosphatidylinositol-3,4,5-trisphosphate; 1-Phosphatidyl-1D-myo-inositol 3,5-bisphosphate

Related pathways:
  Phosphatidylinositol signaling system; SNARE interactions in vesicular transport; Lysosome
